One subsystem of EMBL GEMs Nocardia crassostreae NBRC 100342, a genome-scale metabolic model of Nocardia crassostreae NBRC 100342: 3 reactions and 5 genes.
The model file names no subsystems; reactions are grouped by the subsystem or pathway that their identifiers have in BiGG, VMH, KEGG or MetaCyc, so a group may be only a fragment of its pathway.

- 2 Undecaprenyl-diphospho-N-acetylmuramoyl-(N-acetylglucosamine)-L-ala-D-glu-meso-2,6-diaminopimeloyl-D-ala-D-ala [cytosol] -> 2 H+ [cytosol] + 2 Undecaprenyl diphosphate [cytosol] + Two linked disacharide pentapeptide murein units (uncrosslinked, middle of chain) [periplasm]. Murein polymerizing transglycosylase, encoded by WP_084528367.1 or WP_084528498.1.
- Two linked disacharide pentapeptide murein units (uncrosslinked, middle of chain) -> D-Alanine + Two disacharide linked murein units, pentapeptide crosslinked tetrapeptide (A2pm->D-ala) (middle of chain) in the periplasm. Murein crosslinking transpeptidase 1A:(A2pm->D-ala) (periplasm), encoded by WP_067532471.1 or WP_067541455.1 or WP_084528367.1.
- H2O + Two disacharide linked murein units, pentapeptide crosslinked tetrapeptide (A2pm->D-ala) (middle of chain) -> D-Alanine + Two disacharide linked murein units, tetrapeptide corsslinked tetrapeptide (A2pm->D-ala) (middle of chain) in the periplasm. Murein D,D-carboxypeptidase (murein5px4p) (periplasm) (EC 3.4.16.4), encoded by WP_067531530.1.

Genes: WP_067532471.1, WP_067541455.1, WP_084528367.1, WP_067531530.1, WP_084528498.1

Subsystem: Murein Biosynthesis